One subsystem of Path2Models BMID000000142517, a genome-scale metabolic model of Gorilla gorilla gorilla: 18 reactions and 30 genes.
The model assigns no subsystems; reactions are grouped by the KEGG pathway of their KEGG reaction, so a group may be only a fragment of its pathway. Arrows are two-way because the pipeline did not curate directions.

- D-fructofuranose 1,6-bisphosphate(4-) <-> D-glyceraldehyde 3-phosphate + glycerone phosphate in the intracellular. D-fructose-1,6-bisphosphate D-glyceraldehyde-3-phosphate-lyase (glycerone-phosphate-forming) (EC 4.1.2.13), encoded by ALDOA or ALDOC or ALDOB. KEGG R01068, R01070.
- H(+) + NADH(2-) + 3-phosphonato-D-glyceroyl phosphate(4-) <-> D-glyceraldehyde 3-phosphate + NAD(+) + phosphate in the intracellular. D-glyceraldehyde-3-phosphate:NAD+ oxidoreductase (phosphorylating) (EC 1.2.1.12, 1.2.1.13, 1.2.1.59), encoded by GAPDHS or GAPDH. KEGG R01061.
- glycerone phosphate <-> D-glyceraldehyde 3-phosphate in the intracellular. D-glyceraldehyde-3-phosphate aldose-ketose-isomerase (EC 5.3.1.1), encoded by LOC101144146. KEGG R01015.
- sedoheptulose 7-phosphate(2-) + D-glyceraldehyde 3-phosphate <-> D-xylulose 5-phosphate(2-) + D-ribose 5-phosphate in the intracellular. Sedoheptulose-7-phosphate:D-glyceraldehyde-3-phosphate glycolaldehyde transferase (EC 2.2.1.1), encoded by TKTL2 or TKTL1 or 101135854. KEGG R01641.
- D-ribulose 5-phosphate(2-) <-> D-ribose 5-phosphate in the intracellular. D-ribose-5-phosphate aldose-ketose-isomerase (EC 5.3.1.20, 5.3.1.6), encoded by RPIA. KEGG R01056.
- D-xylulose 5-phosphate(2-) <-> D-ribulose 5-phosphate(2-) in the intracellular. D-Ribulose-5-phosphate 3-epimerase (EC 5.1.3.1), encoded by 101153884. KEGG R01529.
- D-xylulose 5-phosphate(2-) + D-erythrose 4-phosphate(2-) <-> D-glyceraldehyde 3-phosphate + beta-D-fructofuranose 6-phosphate(2-) in the intracellular. D-Fructose 6-phosphate:D-glyceraldehyde-3-phosphate glycolaldehyde transferase (EC 2.2.1.1), encoded by TKTL2 or TKTL1 or 101135854. KEGG R01067, R01830.
- H(+) + 3-phosphonato-D-glyceroyl phosphate(4-) + NADPH <-> NADP(+) + D-glyceraldehyde 3-phosphate + phosphate in the intracellular. D-glyceraldehyde-3-phosphate:NADP+ oxidoreductase (phosphorylating) (EC 1.2.1.13, 1.2.1.59), encoded by GAPDHS or GAPDH. KEGG R01063.
- CO(2) + pyruvate + NADPH <-> NADP(+) + (S)-malate in the intracellular. (S)-Malate:NADP+ oxidoreductase(oxaloacetate-decarboxylating) (EC 1.1.1.38, 1.1.1.39, 1.1.1.40, 4.1.1.3), encoded by ME1 or ME3. KEGG R00216.
- H(+) + NADH(2-) + oxaloacetate <-> NAD(+) + (S)-malate in the intracellular. (S)-malate:NAD+ oxidoreductase (EC 1.1.1.299, 1.1.1.37, 1.1.1.38), encoded by MDH1 or MDH2. KEGG R00342.
- NAD(+) + (S)-malate <-> NADH(2-) + CO(2) + pyruvate in the intracellular. (S)-malate:NAD+ oxidoreductase (decarboxylating) (EC 1.1.1.38, 1.1.1.39, 1.1.1.40, 4.1.1.3), encoded by ME2 or ME1 or ME3. KEGG R00214.
- CO(2) + ADP + phosphoenolpyruvate <-> ATP + oxaloacetate in the intracellular. ATP:oxaloacetate carboxy-lyase (transphosphorylating;phosphoenolpyruvate-forming) (EC 4.1.1.49), encoded by PCK1 or 101146244. KEGG R00341.
- oxaloacetate + L-glutamate <-> 2-oxoglutarate + L-aspartate(1-) in the intracellular. L-Aspartate:2-oxoglutarate aminotransferase (EC 2.6.1.1), encoded by GOT1 or GOT2. KEGG R00355.
- pyruvate + L-glutamate <-> 2-oxoglutarate + L-alanine zwitterion in the intracellular. L-Alanine:2-oxoglutarate aminotransferase (EC 2.6.1.2), encoded by GPT2 or 101147742 or AGXT2 or AGXT. KEGG R00258.
- H(+) + oxaloacetate + phosphate <-> CO(2) + H2O + phosphoenolpyruvate in the intracellular. phosphate:oxaloacetate carboxy-lyase (adding phosphate;phosphoenolpyruvate-forming) (EC 4.1.1.31), encoded by PCK1 or 101146244. KEGG R00345.
- H2O + D-fructofuranose 1,6-bisphosphate(4-) <-> beta-D-fructofuranose 6-phosphate(2-) + phosphate in the intracellular. D-Fructose-1,6-bisphosphate 1-phosphohydrolase (EC 3.1.3.11), encoded by FBP2 or FBP1 or PFKL or PFKM. KEGG R00762, R04780.
- D-erythrose 4-phosphate(2-) + glycerone phosphate <-> sedoheptulose 1,7-bisphosphate(4-) in the intracellular. Sedoheptulose 1,7-bisphosphate D-glyceraldehyde-3-phosphate-lyase (EC 4.1.2.-, 4.1.2.13), encoded by ALDOA or ALDOC or ALDOB. KEGG R01829.
- 3-phosphonato-D-glyceroyl phosphate(4-) + ADP <-> 3-phospho-D-glycerate + ATP in the intracellular. ATP:3-phospho-D-glycerate 1-phosphotransferase (EC 2.7.2.3), encoded by PGK2 or PGK1. KEGG R01512.

Genes: ALDOA, ALDOC, ALDOB, GAPDHS, GAPDH, LOC101144146, FBP2, FBP1, PFKL, PFKM, PGK2, PGK1, MDH1, MDH2, TKTL2, TKTL1, 101135854, RPIA, 101153884, GOT1, GOT2, GPT2, 101147742, AGXT2, AGXT, ME2, ME1, ME3, PCK1, 101146244

Subsystem: Carbon fixation in photosynthetic organisms